L-histidine degradation into L-glutamate in Astyanax mexicanus

Class: Amino-acid degradation. Proteins placed by automatic annotation (unreviewed entries).

Sub-pathway: N-formimidoyl-L-glutamate from L-histidine
Step 1 of 3: histidine ammonia-lyase (EC 4.3.1.3). Genes: ENSAMXG00000010242.2 (W5KSF7), ENSAMXG00000017914.2 (W5LF85)
  L-histidine = trans-urocanate + NH4(+) [RHEA:21232]
Step 2 of 3: urocanate hydratase (EC 4.2.1.49). Genes: ENSAMXG00000001906.2 (W5K2Y4)
  4-imidazolone-5-propanoate = trans-urocanate + H2O [RHEA:13101]
Step 3 of 3: imidazolonepropionase (EC 3.5.2.7). Genes: ENSAMXG00000029060.1 (A0A3B1JGA8)
  4-imidazolone-5-propanoate + H2O = N-formimidoyl-L-glutamate [RHEA:23660]

Not placed at a step:
Other members. Genes: ENSAMXG00000013790.2 (W5L2X5)
